Organism: Tarenaya hassleriana
Source: PlantRegMap
Method: promoter scan with the factor's binding motif, no further support

Genes with the motif in their promoter (210):
LOC104798329, LOC104798512, LOC104798569, LOC104798789, LOC104799141, LOC104799217, LOC104799240, LOC104799332, LOC104799341, LOC104799821, LOC104800029, LOC104800190, LOC104800383, LOC104800514, LOC104800831, LOC104800849, LOC104801933, LOC104802058, LOC104802059, LOC104802155, LOC104802174, LOC104802198, LOC104802342, LOC104802877, LOC104802883,
LOC104802922, LOC104803016, LOC104803226, LOC104803442, LOC104803729, LOC104803753, LOC104803802, LOC104803905, LOC104804087, LOC104804254, LOC104804293, LOC104804356, LOC104804529, LOC104804557, LOC104804651, LOC104804736, LOC104804910, LOC104805762, LOC104805764, LOC104806194, LOC104806297, LOC104806684, LOC104806802, LOC104806877, LOC104806944,
LOC104807097, LOC104807285, LOC104807389, LOC104807398, LOC104807482, LOC104807587, LOC104807641, LOC104807792, LOC104807880, LOC104807954, LOC104808129, LOC104808697, LOC104808772, LOC104808806, LOC104809036, LOC104809042, LOC104809099, LOC104809391, LOC104809406, LOC104809450, LOC104809609, LOC104809627, LOC104809658, LOC104809965, LOC104810110,
LOC104810155, LOC104810185, LOC104810211, LOC104810510, LOC104810594, LOC104810830, LOC104810998, LOC104811073, LOC104811159, LOC104811657, LOC104811848, LOC104811949, LOC104812226, LOC104812339, LOC104812594, LOC104812667, LOC104812678, LOC104812978, LOC104813122, LOC104813169, LOC104813289, LOC104813364, LOC104813503, LOC104813731, LOC104813795,
LOC104813814, LOC104814012, LOC104814253, LOC104814306, LOC104814448, LOC104814633, LOC104815004, LOC104815162, LOC104815261, LOC104815288, LOC104815322, LOC104815362, LOC104815369, LOC104815675, LOC104816066, LOC104816110, LOC104816511, LOC104816622, LOC104816639, LOC104817012, LOC104817019, LOC104817338, LOC104817488, LOC104817547, LOC104817652,
LOC104817835, LOC104817932, LOC104817933, LOC104817934, LOC104818165, LOC104818180, LOC104818181, LOC104818374, LOC104818375, LOC104818399, LOC104818572, LOC104818605, LOC104818607, LOC104818609, LOC104818611, LOC104819180, LOC104819327, LOC104819483, LOC104819608, LOC104819642, LOC104819651, LOC104819774, LOC104819796, LOC104820318, LOC104820527,
LOC104820747, LOC104820803, LOC104820904, LOC104820997, LOC104821071, LOC104821254, LOC104821328, LOC104821426, LOC104821478, LOC104821479, LOC104821525, LOC104821539, LOC104821856, LOC104821939, LOC104822067, LOC104822069, LOC104822103, LOC104822123, LOC104822146, LOC104822333, LOC104822405, LOC104822410, LOC104822412, LOC104822575, LOC104822707,
LOC104822913, LOC104822943, LOC104823153, LOC104823250, LOC104823252, LOC104823413, LOC104823514, LOC104823655, LOC104823958, LOC104824062, LOC104824308, LOC104824438, LOC104824450, LOC104824624, LOC104824699, LOC104824748, LOC104824931, LOC104825405, LOC104825462, LOC104825920, LOC104826292, LOC104826651, LOC104826928, LOC104826973, LOC104827067,
LOC104827100, LOC104827202, LOC104827408, LOC104827420, LOC104827511, LOC104827574, LOC104827642, LOC104827670, LOC104827739, TRNAT-AGU

Regulon: LOC104825910 targets
Product: protein LHY-like
